NAD biosynthesis in Leptospira biflexa strain Patoc 1 Ames

Genome GCF_000017605.1 (Spirochaetota); 8 of 9 orthologous groups present.

- NadB, Aspartate oxidase (COG0029; EC 1.4.3.16): LBF_RS02325 (WP_012387498.1, 533 aa)
  L-aspartate + O2 = iminosuccinate + H2O2
- NadA, Quinolinate synthase (COG0379; EC 2.5.1.72): LBF_RS01580 (WP_012387353.1, 328 aa)
  iminosuccinate + dihydroxyacetone phosphate = quinolinate + phosphate + 2 H2O + H(+)
- NadC, Nicotinate-nucleotide pyrophosphorylase (COG0157; EC 2.4.2.19): LBF_RS11505 (WP_012389284.1, 287 aa)
  nicotinate beta-D-ribonucleotide + CO2 + diphosphate = quinolinate + 5-phospho-alpha-D-ribose 1-diphosphate + 2 H(+)
- NadD, Nicotinate mononucleotide adenylyltransferase (COG1057; EC 2.7.7.18): LBF_RS08795 (WP_226992737.1, 207 aa)
  nicotinate beta-D-ribonucleotide + ATP + H(+) = deamido-NAD(+) + diphosphate
- NadE, NAD+ synthase (COG0171; EC 6.3.1.5): LBF_RS06525 (WP_012388322.1, 646 aa)
  deamido-NAD(+) + NH4(+) + ATP = AMP + diphosphate + NAD(+) + H(+)
- NadR, Nicotinamide mononucleotide adenylyltransferase (COG1056; EC 2.7.7.1): LBF_RS13320 (WP_012389640.1, 347 aa)
  beta-nicotinamide D-ribonucleotide + ATP + H(+) = diphosphate + NAD(+)
- PncC, Nicotinamide mononucleotide deamidase (COG1546; EC 3.5.1.42): LBF_RS10320 (WP_012389060.1, 417 aa)
  beta-nicotinamide D-ribonucleotide + H2O = nicotinate beta-D-ribonucleotide + NH4(+)
- NadR3, Ribosylnicotinamide kinase (COG3172; EC 2.7.1.22): LBF_RS13320 (WP_012389640.1, 347 aa)
  beta-nicotinamide D-riboside + ATP = beta-nicotinamide D-ribonucleotide + ADP + H(+)
Not found in this genome: PncB (COG1488)
